Pathway: Ubiquinone and other terpenoid-quinone biosynthesis - Moritella viscosa
KEGG pathway mvs00130
Organism: Moritella viscosa (Prokaryotes > Bacteria > other Gammaproteobacteria > Moritella)
Derived from the reference map by orthology, which does not show that the pathway is active here.
Class: Metabolism > Metabolism of cofactors and vitamins

Ubiquinone (UQ), also called coenzyme Q, and plastoquinone (PQ) are electron carriers in oxidative phosphorylation and photosynthesis, respectively. The quinoid nucleus of ubiquinone is derived from the shikimate pathway; 4-hydroxybenzoate is directly formed from chorismate in bacteria, while it can be formed from either chorismate or tyrosine in yeast. The following biosynthesis of terpenoid moiety involves reactions of prenylation, decarboxylation, and three hydroxylations alternating with three methylations. The order of these reactions are somewhat different between bacteria and yeast. Phylloquinone (vitamin K1), menaquinone (vitamin K2), and tocopherol (vitamin E) are fat-soluble vitamins. Phylloquinone is a compound present in all photosynthetic plants serving as a cofactor for photosystem I-mediated electron transport. Menaquinone is an obligatory component of the electron-transfer pathway in bacteria.

Ubiquinone biosynthesis, prokaryotes, chorismate (+ polyprenyl-PP) => ubiquinol (module M00117, complete in this genome)
1) Chorismate <=> 4-Hydroxybenzoate. 4-Hydroxybenzoate + Pyruvate <=> Chorismate (R01302, EC 4.1.3.40). Catalysed by chorismate lyase: ubiC (MVIS_0156).
2) 4-Hydroxybenzoate + all-trans-Polyprenyl diphosphate => 4-Hydroxy-3-polyprenylbenzoate. all-trans-Polyprenyl diphosphate + 4-Hydroxybenzoate <=> 4-Hydroxy-3-polyprenylbenzoate + Diphosphate (R05000, EC 2.5.1.39). Catalysed by 4-hydroxybenzoate polyprenyltransferase: ubiA (MVIS_0157).
3) 4-Hydroxy-3-polyprenylbenzoate => 2-Polyprenylphenol. 2-Polyprenylphenol + CO2 <=> 4-Hydroxy-3-polyprenylbenzoate (R04985, EC 4.1.1.98). Catalysed by 4-hydroxy-3-polyprenylbenzoate decarboxylase: ubiD (MVIS_0039); flavin prenyltransferase: MVIS_3793.
4) 2-Polyprenylphenol => 2-Polyprenyl-6-hydroxyphenol. 2-Polyprenylphenol + NADPH + H+ + Oxygen <=> 2-Polyprenyl-6-hydroxyphenol + NADP+ + H2O (R08768, EC 1.14.13.240). Catalysed by 2-polyprenylphenol 6-hydroxylase: MVIS_0849.
5) 2-Polyprenyl-6-hydroxyphenol => 2-Polyprenyl-6-methoxyphenol. 2-Polyprenyl-6-hydroxyphenol + S-Adenosyl-L-methionine <=> 2-Polyprenyl-6-methoxyphenol + S-Adenosyl-L-homocysteine (R08769, EC 2.1.1.222). Catalysed by 2-polyprenyl-6-hydroxyphenyl methylase / 3-demethylubiquinone-9 3-methyltransferase: ubiG (MVIS_2643).
6) 2-Polyprenyl-6-methoxyphenol => 2-Methoxy-6-all-trans-polyprenyl-1,4-benzoquinol. 2-Polyprenyl-6-methoxyphenol + Oxygen <=> 2-Methoxy-6-all-trans-polyprenyl-1,4-benzoquinol + H2O (R12658, EC 1.14.13.-). Catalysed by 2-octaprenyl-6-methoxyphenol hydroxylase: MVIS_0848.
7) 2-Methoxy-6-all-trans-polyprenyl-1,4-benzoquinol => 5-Methoxy-2-methyl-3-(all-trans-polyprenyl)benzene-1,4-diol. S-Adenosyl-L-methionine + 2-Methoxy-6-all-trans-polyprenyl-1,4-benzoquinol <=> S-Adenosyl-L-homocysteine + 5-Methoxy-2-methyl-3-(all-trans-polyprenyl)benzene-1,4-diol (R09737, EC 2.1.1.201). Catalysed by demethylmenaquinone methyltransferase / 2-methoxy-6-polyprenyl-1,4-benzoquinol methylase: ubiE (MVIS_0025).
8) 5-Methoxy-2-methyl-3-(all-trans-polyprenyl)benzene-1,4-diol => 3-Demethylubiquinol. 5-Methoxy-2-methyl-3-(all-trans-polyprenyl)benzene-1,4-diol + Reduced acceptor + Oxygen <=> 3-Demethylubiquinol + Acceptor + H2O (R12067, EC 1.14.99.60). Catalysed by 3-demethoxyubiquinol 3-hydroxylase: ubiF (MVIS_3909).
9) 3-Demethylubiquinol => Ubiquinol. S-Adenosyl-L-methionine + 3-Demethylubiquinol <=> S-Adenosyl-L-homocysteine + Ubiquinol (R12657, EC 2.1.1.64). Catalysed by 2-polyprenyl-6-hydroxyphenyl methylase / 3-demethylubiquinone-9 3-methyltransferase: ubiG.

Ubiquinone biosynthesis, O2-independent, prokaryotes, chorismate (+ polyprenyl-PP) => ubiquinol (module M00989, complete in this genome)
1) Chorismate <=> 4-Hydroxybenzoate. Reaction R01302 (ubiC), as in step 1 of module M00117.
2) 4-Hydroxybenzoate + all-trans-Polyprenyl diphosphate => 4-Hydroxy-3-polyprenylbenzoate. Reaction R05000 (ubiA), as in step 2 of module M00117.
3) 4-Hydroxy-3-polyprenylbenzoate => 2-Polyprenylphenol. Reaction R04985 (ubiD, MVIS_3793), as in step 3 of module M00117.
4) 2-Polyprenylphenol => 2-Polyprenyl-6-hydroxyphenol. 2-Polyprenylphenol + Prephenate + Acceptor <=> 2-Polyprenyl-6-hydroxyphenol + Phenylpyruvate + CO2 + Reduced acceptor (R13439, EC 1.97.1.15). Catalysed by 2-(all-trans-polyprenyl)phenol 6-hydroxylase (prephenate) UbiU: MVIS_3672; 2-(all-trans-polyprenyl)phenol 6-hydroxylase (prephenate) UbiV: MVIS_3673.
5) 2-Polyprenyl-6-hydroxyphenol => 2-Polyprenyl-6-methoxyphenol. Reaction R08769 (ubiG), as in step 5 of module M00117.
6) 2-Polyprenyl-6-methoxyphenol => 2-Methoxy-6-all-trans-polyprenyl-1,4-benzoquinol. 2-Polyprenyl-6-methoxyphenol + Prephenate + Acceptor <=> 2-Methoxy-6-all-trans-polyprenyl-1,4-benzoquinol + Phenylpyruvate + CO2 + Reduced acceptor (R13440, EC 1.97.1.15). Catalysed by 2-(all-trans-polyprenyl)phenol 6-hydroxylase (prephenate) UbiU: MVIS_3672; 2-(all-trans-polyprenyl)phenol 6-hydroxylase (prephenate) UbiV: MVIS_3673.
7) 2-Methoxy-6-all-trans-polyprenyl-1,4-benzoquinol => 5-Methoxy-2-methyl-3-(all-trans-polyprenyl)benzene-1,4-diol. Reaction R09737 (ubiE), as in step 7 of module M00117.
8) 5-Methoxy-2-methyl-3-(all-trans-polyprenyl)benzene-1,4-diol => 3-Demethylubiquinol. 5-Methoxy-2-methyl-3-(all-trans-polyprenyl)benzene-1,4-diol + Prephenate + Acceptor <=> 3-Demethylubiquinol + Phenylpyruvate + CO2 + Reduced acceptor (R13441, EC 1.97.1.15). Catalysed by 2-(all-trans-polyprenyl)phenol 6-hydroxylase (prephenate) UbiU: MVIS_3672; 2-(all-trans-polyprenyl)phenol 6-hydroxylase (prephenate) UbiV: MVIS_3673.
9) 3-Demethylubiquinol => Ubiquinol. Reaction R12657 (ubiG), as in step 9 of module M00117.

Menaquinone biosynthesis, chorismate (+ polyprenyl-PP) => menaquinol (module M00116, partly present)
1) Chorismate <=> Isochorismate (R01717, EC 5.4.4.2). Catalysed by menaquinone-specific isochorismate synthase: menF (MVIS_2787).
2) Isochorismate => 2-Succinyl-5-enolpyruvyl-6-hydroxy-3-cyclohexene-1-carboxylate. Isochorismate + 2-Oxoglutarate <=> 2-Succinyl-5-enolpyruvyl-6-hydroxy-3-cyclohexene-1-carboxylate + CO2 (R08165, EC 2.2.1.9). Catalysed by 2-succinyl-5-enolpyruvyl-6-hydroxy-3-cyclohexene-1-carboxylate synthase: menD (MVIS_2786).
3) 2-Succinyl-5-enolpyruvyl-6-hydroxy-3-cyclohexene-1-carboxylate => (1R,6R)-6-Hydroxy-2-succinylcyclohexa-2,4-diene-1-carboxylate. 2-Succinyl-5-enolpyruvyl-6-hydroxy-3-cyclohexene-1-carboxylate <=> (1R,6R)-6-Hydroxy-2-succinylcyclohexa-2,4-diene-1-carboxylate + Pyruvate (R08166, EC 4.2.99.20). Catalysed by 2-succinyl-6-hydroxy-2,4-cyclohexadiene-1-carboxylate synthase: menH (MVIS_2785).
4) (1R,6R)-6-Hydroxy-2-succinylcyclohexa-2,4-diene-1-carboxylate => 2-Succinylbenzoate. 2-Succinylbenzoate + H2O <=> (1R,6R)-6-Hydroxy-2-succinylcyclohexa-2,4-diene-1-carboxylate (R04031, EC 4.2.1.113). Catalysed by o-succinylbenzoate synthase: menC (MVIS_2783).
5) 2-Succinylbenzoate => 2-Succinylbenzoyl-CoA. ATP + 2-Succinylbenzoate + CoA <=> AMP + Diphosphate + 2-Succinylbenzoyl-CoA (R04030, EC 6.2.1.26). Catalysed by o-succinylbenzoate---CoA ligase: menE (MVIS_2782).
6) 2-Succinylbenzoyl-CoA <=> 1,4-Dihydroxy-2-naphthoyl-CoA. 2-Succinylbenzoyl-CoA <=> 1,4-Dihydroxy-2-naphthoyl-CoA + H2O (R07263, EC 4.1.3.36). Catalysed by naphthoate synthase: menB (MVIS_2784).
7) 1,4-Dihydroxy-2-naphthoyl-CoA => 1,4-Dihydroxy-2-naphthoate. Reaction R07262. No gene is listed for this step.
8) 1,4-Dihydroxy-2-naphthoate + all-trans-Polyprenyl diphosphate => Demethylmenaquinol. all-trans-Polyprenyl diphosphate + 1,4-Dihydroxy-2-naphthoate <=> Demethylmenaquinol + Diphosphate + CO2 (R10757, EC 2.5.1.74). Catalysed by 1,4-dihydroxy-2-naphthoate polyprenyltransferase: MVIS_1331.
9) Demethylmenaquinol => Menaquinol. Demethylmenaquinol + S-Adenosyl-L-methionine <=> Menaquinol + S-Adenosyl-L-homocysteine (R09736, EC 2.1.1.163). Catalysed by demethylmenaquinone methyltransferase / 2-methoxy-6-polyprenyl-1,4-benzoquinol methylase: ubiE.

Further reactions
- Phylloquinone => Phylloquinol. Phylloquinone + NADH + H+ <=> Phylloquinol + NAD+ (R03816, EC 1.6.5.2). Catalysed by NAD(P)H dehydrogenase (quinone): MVIS_0674.
- Links 2-Polyprenyl-3-methyl-6-methoxy-1,4-benzoquinone and 2-Polyprenyl-3-methyl-5-hydroxy-6-methoxy-1,4-benzoquinone. 2-Polyprenyl-3-methyl-6-methoxy-1,4-benzoquinone + Reduced acceptor + Oxygen <=> 2-Polyprenyl-3-methyl-5-hydroxy-6-methoxy-1,4-benzoquinone + Acceptor + H2O (R08775, EC 1.14.13.-). Catalysed by 3-demethoxyubiquinol 3-hydroxylase: ubiF.
- Menaquinone => Menaquinol. Menaquinone + H+ + NADH <=> Menaquinol + NAD+ (R02964, EC 1.6.5.2). Catalysed by NAD(P)H dehydrogenase (quinone): MVIS_0674.
- 3-(4-Hydroxyphenyl)pyruvate => Homogentisate. 3-(4-Hydroxyphenyl)pyruvate + Oxygen <=> Homogentisate + CO2 (R02521, EC 1.13.11.27). Catalysed by 4-hydroxyphenylpyruvate dioxygenase: hpd (MVIS_0131).
- 2-Polyprenyl-6-methoxyphenol + Oxygen <=> 2-Polyprenyl-6-methoxy-1,4-benzoquinone + H2O (R08773, EC 1.14.13.-). Catalysed by 2-octaprenyl-6-methoxyphenol hydroxylase: MVIS_0848.
- 2-Polyprenyl-6-methoxy-1,4-benzoquinone + S-Adenosyl-L-methionine <=> 2-Polyprenyl-3-methyl-6-methoxy-1,4-benzoquinone + S-Adenosyl-L-homocysteine (R08774). Catalysed by demethylmenaquinone methyltransferase / 2-methoxy-6-polyprenyl-1,4-benzoquinol methylase: ubiE.

Other genes on the map
- MVIS_3671: putative sterol binding protein [K24843]

Modules complete in this genome
- Ubiquinone biosynthesis, prokaryotes, chorismate (+ polyprenyl-PP) => ubiquinol (M00117)
- Ubiquinone biosynthesis, O2-independent, prokaryotes, chorismate (+ polyprenyl-PP) => ubiquinol (M00989)
